# Biosynthesis of various plant secondary metabolites - Caldicellulosiruptor hydrothermalis
KEGG pathway chd00999
Organism: Caldicellulosiruptor hydrothermalis (Prokaryotes > Bacteria > other Bacillota > Caldicellulosiruptor)
Derived from the reference map by orthology, which does not show that the pathway is active here.
Class: Metabolism > Biosynthesis of other secondary metabolites

Reactions:
- L-Methionine => S-Adenosyl-L-methionine. Orthophosphate + Diphosphate + S-Adenosyl-L-methionine <=> ATP + L-Methionine + H2O (R00177, EC 2.5.1.6). Catalysed by S-adenosylmethionine synthetase: Calhy_1983.
- cis-beta-D-Glucosyl-2-hydroxycinnamate => cis-2-Hydroxycinnamate. cis-beta-D-Glucosyl-2-hydroxycinnamate + H2O <=> cis-2-Hydroxycinnamate + D-Glucose (R04998, EC 3.2.1.21). Catalysed by beta-glucosidase: Calhy_2210, Calhy_2348.
- 3-Dehydroshikimate => 3,5-Dehydroshikimate. 3-Dehydroshikimate + NADP+ <=> 3,5-Dehydroshikimate + NADPH + H+ (R12885, EC 1.1.1.25). Catalysed by shikimate dehydrogenase: Calhy_0895.
